Organism: Gulosibacter molinativorax ON4, genome GCF_003010915.2 (Actinomycetota); 9 of 11 orthologous groups of one pathway present.

- PrsA, Phosphoribosylpyrophosphate synthetase (COG0462; EC 2.7.6.1): GMOLON4_RS07240 (WP_245575381.1, 315 aa)
  D-ribose 5-phosphate + ATP = 5-phospho-alpha-D-ribose 1-diphosphate + AMP + H(+)
- HisG, ATP phosphoribosyltransferase (COG0040; EC 2.4.2.17): GMOLON4_RS03595 (WP_026936638.1, 279 aa)
  1-(5-phospho-beta-D-ribosyl)-ATP + diphosphate = 5-phospho-alpha-D-ribose 1-diphosphate + ATP
- HisI2, Phosphoribosyl-ATP pyrophosphohydrolase (COG0140; EC 3.6.1.31): GMOLON4_RS03590 (WP_026936637.1, 87 aa)
  1-(5-phospho-beta-D-ribosyl)-ATP + H2O = 1-(5-phospho-beta-D-ribosyl)-5'-AMP + diphosphate + H(+)
- HisI1, Phosphoribosyl-AMP cyclohydrolase (COG0139; EC 3.5.4.19): GMOLON4_RS03605 (WP_026936640.1, 133 aa)
  1-(5-phospho-beta-D-ribosyl)-5'-AMP + H2O = 1-(5-phospho-beta-D-ribosyl)-5-[(5-phospho-beta-D-ribosylamino)methylideneamino]imidazole-4-carboxamide
- HisA, Phosphoribosylformimino-5-aminoimidazole carboxamide ribonucleotide (ProFAR) isomerase (COG0106; EC 5.3.1.16): GMOLON4_RS01685 (WP_026937017.1, 249 aa)
  1-(5-phospho-beta-D-ribosyl)-5-[(5-phospho-beta-D-ribosylamino)methylideneamino]imidazole-4-carboxamide = 5-[(5-phospho-1-deoxy-D-ribulos-1-ylimino)methylamino]-1-(5-phospho-beta-D-ribosyl)imidazole-4-carboxamide
- HisF, Imidazole glycerol-phosphate, synthase subunit (COG0107; EC 4.3.2.10): GMOLON4_RS03600 (WP_026936639.1, 263 aa)
  5-[(5-phospho-1-deoxy-D-ribulos-1-ylimino)methylamino]-1-(5-phospho-beta-D-ribosyl)imidazole-4-carboxamide + L-glutamine = D-erythro-1-(imidazol-4-yl)glycerol 3-phosphate + 5-amino-1-(5-phospho-beta-D-ribosyl)imidazole-4-carboxamide + L-glutamate + H(+)
- HisH, Imidazole glycerol-phosphate synthase, glutamine amidotransferase subunit (COG0118; EC 4.3.2.10): GMOLON4_RS01680 (WP_026937016.1, 246 aa)
  5-[(5-phospho-1-deoxy-D-ribulos-1-ylimino)methylamino]-1-(5-phospho-beta-D-ribosyl)imidazole-4-carboxamide + L-glutamine = D-erythro-1-(imidazol-4-yl)glycerol 3-phosphate + 5-amino-1-(5-phospho-beta-D-ribosyl)imidazole-4-carboxamide + L-glutamate + H(+)
- HisB2, Imidazole glycerol-phosphate dehydratase (COG0131; EC 4.2.1.19): GMOLON4_RS01675 (WP_026937015.1, 201 aa)
  D-erythro-1-(imidazol-4-yl)glycerol 3-phosphate = 3-(imidazol-4-yl)-2-oxopropyl phosphate + H2O
- HisD, Histidinol dehydrogenase (COG0141; EC 1.1.1.23): GMOLON4_RS02980 (WP_084147324.1, 439 aa)
  L-histidinol + 2 NAD(+) + H2O = L-histidine + 2 NADH + 3 H(+)
Not found in this genome: HisB1/GmhB (COG0241), HIS2 (COG1387)

Pathway or system: Histidine biosynthesis.
